Roseitalea-porphyridii (paromita98/RECONSTRUCTION-OF-GENOME-SCALE-METABOLIC-MODEL): salicin biosynthesis
Organism: Roseitalea porphyridii
14 reactions and 14 genes.

- H2O + NAD + p-Hydroxybenzaldehyde ⇌ 2 H+ + NADH + 4-Hydroxybenzoate in the cytosol. 4-hydroxybenzaldehyde:NAD+ oxidoreductase (EC 1.2.1.28), encoded by NZ_CP036532_1_1265319_1264015 or NZ_CP036532_1_2249264_2247795 or NZ_CP036532_1_2905048_2906472 or NZ_CP036532_1_3247791_3246301 or NZ_CP036532_1_3283730_3282297 or NZ_CP036532_1_674088_675524 or NZ_CP036532_1_830646_829276. KEGG R01293; MetaNetX MNXR105209.
- NAD + Phenylcarbinol ⇌ H+ + NADH + Benzaldehyde in the cytosol. Aromatic alcohol:NAD+ oxidoreductase (EC 1.1.1.90), no gene assigned. KEGG R01487, R01763; MetaNetX MNXR96362.
- H2O + NAD + Benzaldehyde ⇌ 2 H+ + NADH + Benzoate in the cytosol. Benzaldehyde:NAD+ oxidoreductase (EC 1.2.1.29), encoded by NZ_CP036532_1_1265301_1263973 or NZ_CP036532_1_2038231_2039670 or NZ_CP036532_1_2249264_2247795 or NZ_CP036532_1_2905048_2906472 or NZ_CP036532_1_3283730_3282297 or NZ_CP036532_1_577726_579150 or NZ_CP036532_1_674097_675524 or NZ_CP036532_1_830646_829294. KEGG R01419, R01486; MetaNetX MNXR96365.
- H+ + NADH + Cyclohexanone ⇌ NAD + Hexalin in the cytosol. cyclohexanol:NAD+ oxidoreductase (EC 1.1.1.90), no gene assigned. KEGG R02229; MetaNetX MNXR107392.
- NAD + 2-phenylethanol ⇌ H+ + NADH + alpha-Tolualdehyde in the cytosol. Phenylethylalcohol:NAD+ oxidoreductase (EC 1.1.1.1), encoded by NZ_CP036532_1_1157772_1158878. KEGG R02611; MetaNetX MNXR95722.
- NAD + Tyrosol ⇌ H+ + NADH + 4-Hydroxyphenylacetaldehyde in the cytosol. 4-Hydroxyphenylethanol:NAD+ oxidoreductase (EC 1.1.1.1), encoded by NZ_CP036532_1_1157772_1158878. KEGG R04304; MetaNetX MNXR108795.
- NAD + p-Cumic alcohol ⇌ H+ + NADH + Cuminaldehyde in the cytosol. p-Cumic alcohol:NAD+ oxidoreductase (EC 1.1.1.90), no gene assigned. KEGG R05232; MetaNetX MNXR109408.
- NAD + 4-Tolylcarbinol ⇌ H+ + NADH + p-Tolualdehyde in the cytosol. 4-Methylbenzyl alcohol:NAD+ oxidoreductase (EC 1.1.1.90), no gene assigned. KEGG R05282; MetaNetX MNXR95030.
- H2O + NADP + p-Tolualdehyde ⇌ 2 H+ + NADPH + Toluate in the cytosol. p-Methylbenzaldehyde:NADP+ oxidoreductase (EC 1.2.1.7), encoded by NZ_CP036532_1_1265319_1264015 or NZ_CP036532_1_2249264_2247795 or NZ_CP036532_1_2905048_2906472 or NZ_CP036532_1_3110054_3108669 or NZ_CP036532_1_3283730_3282297 or NZ_CP036532_1_674088_675524 or NZ_CP036532_1_830646_829276. KEGG R05289; MetaNetX MNXR109459.
- NAD + 3-methylbenzylalcohol ⇌ H+ + NADH + m-Tolualdehyde in the cytosol. Benzyl alcohol dehydrogenase (EC 1.1.1.90), no gene assigned. KEGG R05347; MetaNetX MNXR94914.
- H2O + NADP + m-Tolualdehyde ⇌ 2 H+ + NADPH + m-toluate in the cytosol. rxn03935 (EC 1.2.1.7), encoded by NZ_CP036532_1_1265319_1264015 or NZ_CP036532_1_2249264_2247795 or NZ_CP036532_1_2905048_2906472 or NZ_CP036532_1_3110054_3108669 or NZ_CP036532_1_3283730_3282297 or NZ_CP036532_1_674088_675524 or NZ_CP036532_1_830646_829276. KEGG R05664; MetaNetX MNXR109746.
- NAD + 2-Methylbenzyl alcohol ⇌ H+ + NADH + o-Tolualdehyde in the cytosol. rxn03650 (EC 1.1.1.90), no gene assigned. KEGG R05348; MetaNetX MNXR109500.
- H2O + NADP + o-Tolualdehyde ⇌ 2 H+ + NADPH + o-Toluate in the cytosol. rxn03934 (EC 1.2.1.7), encoded by NZ_CP036532_1_1265319_1264015 or NZ_CP036532_1_2249264_2247795 or NZ_CP036532_1_2905048_2906472 or NZ_CP036532_1_3110054_3108669 or NZ_CP036532_1_3283730_3282297 or NZ_CP036532_1_674088_675524 or NZ_CP036532_1_830646_829276. KEGG R05663; MetaNetX MNXR109745.
- H2O + NAD + 3-Hydroxybenzaldehyde ⇌ 2 H+ + NADH + 3-Hydroxybenzoate in the cytosol. 3-hydroxybenzaldehyde:NAD+ oxidoreductase (EC 1.2.1.28), encoded by NZ_CP036532_1_1265319_1264015 or NZ_CP036532_1_2249264_2247795 or NZ_CP036532_1_2905048_2906472 or NZ_CP036532_1_3247791_3246301 or NZ_CP036532_1_3283730_3282297 or NZ_CP036532_1_674088_675524 or NZ_CP036532_1_830646_829276. KEGG R07667; MetaNetX MNXR111262.

Genes: NZ_CP036532_1_1265319_1264015, NZ_CP036532_1_2249264_2247795, NZ_CP036532_1_2905048_2906472, NZ_CP036532_1_3247791_3246301, NZ_CP036532_1_3283730_3282297, NZ_CP036532_1_674088_675524, NZ_CP036532_1_830646_829276, NZ_CP036532_1_1265301_1263973, NZ_CP036532_1_2038231_2039670, NZ_CP036532_1_577726_579150, NZ_CP036532_1_674097_675524, NZ_CP036532_1_830646_829294, NZ_CP036532_1_1157772_1158878, NZ_CP036532_1_3110054_3108669